Lipid metabolism > fatty acid biosynthesis > citrate shuttle > cytosolic NADP-dependent malic enzyme
Brassica napus, MapMan bin assignment (PLAZA 5.0)

Identifier: 5.1.1.4
Parent bin: Lipid metabolism > fatty acid biosynthesis > citrate shuttle

Genes assigned to this bin (11):
A02p01140, A03p05080, A06p36450, A07p00790, A07p28680, C02p05320, C03p05810, C04p20350, C06p32290, C07p01800, C07p42040
